A KEGG organism pathway
Organism: Globicephala melas (long-finned pilot whale) (Eukaryotes > Animals > Mammals > Artiodactyla)
Derived from the reference map by orthology, which does not show that the pathway is active here.

## Genes
CDK7 (115846298): cyclin-dependent kinase 7 [K02202; EC 2.7.11.22, 2.7.11.23]
TBP (115851217): transcription initiation factor TFIID TATA-box-binding protein [K03120]
TBPL1 (115851432): transcription initiation factor TFIID TATA-box-binding protein [K03120]
TBPL2 (115852026): transcription initiation factor TFIID TATA-box-binding protein [K03120]
GTF2I (115861290): transcription initiation factor TFII-I [K03121]
GTF2A2 (115864806): transcription initiation factor TFIIA small subunit [K03123]
GTF2B (115858336): transcription initiation factor TFIIB [K03124]
TAF1 (115849500): transcription initiation factor TFIID subunit 1 [K03125; EC 2.3.1.48, 2.7.11.1]
TAF12 (115861424): transcription initiation factor TFIID subunit 12 [K03126]
TAF13 (115859678): transcription initiation factor TFIID subunit 13 [K03127]
TAF2 (115863191): transcription initiation factor TFIID subunit 2 [K03128]
TAF4 (115844509): transcription initiation factor TFIID subunit 4 [K03129]
TAF4B (115863551): transcription initiation factor TFIID subunit 4 [K03129]
TAF5L (115843513): transcription initiation factor TFIID subunit 5 [K03130]
TAF5 (115857965): transcription initiation factor TFIID subunit 5 [K03130]
TAF6L (115840620): transcription initiation factor TFIID subunit 6 [K03131]
TAF6 (115846781): transcription initiation factor TFIID subunit 6 [K03131]
TAF10 (115839516): transcription initiation factor TFIID subunit 10 [K03134]
132596497: transcription initiation factor TFIID subunit 10 [K03134]
TAF11 (115860804): transcription initiation factor TFIID subunit 11 [K03135]
GTF2E1 (115854015): transcription initiation factor TFIIE subunit alpha [K03136]
GTF2E2 (115840063): transcription initiation factor TFIIE subunit beta [K03137]
GTF2F1 (115865092): transcription initiation factor TFIIF subunit alpha [K03138]
GTF2F2 (115866611): transcription initiation factor TFIIF subunit beta [K03139; EC 5.6.2.-]
GTF2H1 (115857666): transcription initiation factor TFIIH subunit 1 [K03141]
115846368: transcription initiation factor TFIIH subunit 2 [K03142]
GTF2H3 (115855196): transcription initiation factor TFIIH subunit 3 [K03143]
GTF2H4 (132598177): transcription initiation factor TFIIH subunit 4 [K03144]
CCNH (115847412): cyclin H [K06634]
MNAT1 (138842290): CDK-activating kinase assembly factor MAT1 [K10842]
ERCC3 (115843901): DNA excision repair protein ERCC-3 [K10843; EC 5.6.2.4]
ERCC2 (115862300): DNA excision repair protein ERCC-2 [K10844; EC 5.6.2.3]
GTF2H5 (115851292): TFIIH basal transcription factor complex TTD-A subunit [K10845]
TAF8 (115860700): transcription initiation factor TFIID subunit 8 [K14649]
TAF3 (115842222): transcription initiation factor TFIID subunit 3 [K14650]
TAF15 (115866406): transcription initiation factor TFIID subunit 15 [K14651]

Name of this pathway: Basal transcription factors - Globicephala melas (long-finned pilot whale)
KEGG pathway gmf03022
Class: Genetic Information Processing > Transcription
